One subsystem of Chlorella Ohadii GEM (fayazsoleymani/c_ohadii_GEM), a genome-scale metabolic model of Chlorella ohadii: 8 reactions and 17 genes.

1. beta-D-fructose-1,6-bisphosphate D-glyceraldehyde-3-phosphate-lyase (glycerone-phosphate-forming)
   glycerone phosphate + D-glyceraldehyde 3-phosphate → beta-D-Fructose 1,6-bisphosphate  (cytoplasm)
   Genes: KAI7844816.1 or KAI7838012.1 or KAI7840511.1 or KAI7838013.1 or KAI7840764.1

2. ATP:D-fructose-6-phosphate 1-phosphotransferase
   beta-D-Fructose 1,6-bisphosphate + ADP → beta-D-Fructose 6-phosphate + ATP  (cytoplasm)
   Genes: KAI7842609.1 or KAI7838960.1 or KAI7843877.1 or KAI7844542.1 or KAI7839314.1 or KAI7839309.1

3. diphosphate:beta-D-fructose-6-phosphate 1-phosphotransferase
   beta-D-Fructose 6-phosphate + diphosphate → beta-D-Fructose 1,6-bisphosphate + phosphoric acid  (cytoplasm)
   Genes: KAI7839314.1 or KAI7839309.1

4. beta-D-Fructose 1,6-bisphosphate 1-phosphohydrolase
   beta-D-Fructose 1,6-bisphosphate + H2O → beta-D-Fructose 6-phosphate + phosphoric acid  (cytoplasm)
   Genes: KAI7839213.1 and KAI7842573.1 Closed in the default model.

5. D-mannose-6-phosphate aldose-ketose-isomerase
   beta-D-Fructose 6-phosphate → D-Mannose 6-phosphate  (cytoplasm)
   Genes: KAI7837538.1

6. ATP:D-fructose 6-phosphotransferase
   D-Fructose + ATP → beta-D-Fructose 6-phosphate + ADP  (cytoplasm)
   Genes: KAI7840174.1 or KAI7846208.1 Closed in the default model.

7. L-rhamnose:NADP+ 1-oxidoreductase
   NADP+ + L-Rhamnose → H+ + NADPH + L-Rhamno-1,4-lactone  (mitochondrion)
   Genes: KAI7835503.1 Closed in the default model.

8. L-rhamnose:NAD+ 1-oxidoreductase
   NAD+ + L-Rhamnose → H+ + NADH + L-Rhamno-1,4-lactone  (mitochondrion)
   Genes: KAI7835503.1 Closed in the default model.

Subsystem: Fructose and mannose metabolism